IMP biosynthesis via de novo pathway in Aspergillus calidoustus

Class: Purine metabolism. Proteins placed by automatic annotation (unreviewed entries).

Sub-pathway: 5-amino-1-(5-phospho-D-ribosyl)imidazole from N(2)-formyl-N(1)-(5-phospho-D-ribosyl)glycinamide
Step 1 of 2: phosphoribosylformylglycinamidine synthase (EC 6.3.5.3). Genes: ASPCAL02857 (A0A0U5CNG4)
  N(2)-formyl-N(1)-(5-phospho-beta-D-ribosyl)glycinamide + L-glutamine + ATP + H2O = 2-formamido-N(1)-(5-O-phospho-beta-D-ribosyl)acetamidine + L-glutamate + ADP + phosphate + H(+) [RHEA:17129]
Step 2 of 2: phosphoribosylformylglycinamidine cyclo-ligase (EC 6.3.3.1); phosphoribosylamine--glycine ligase (EC 6.3.4.13). Genes: ASPCAL01206 (A0A0U5C2F1)
  2-formamido-N(1)-(5-O-phospho-beta-D-ribosyl)acetamidine + ATP = 5-amino-1-(5-phospho-beta-D-ribosyl)imidazole + ADP + phosphate + H(+) [RHEA:23032]
  5-phospho-beta-D-ribosylamine + glycine + ATP = N(1)-(5-phospho-beta-D-ribosyl)glycinamide + ADP + phosphate + H(+) [RHEA:17453]

Sub-pathway: 5-amino-1-(5-phospho-D-ribosyl)imidazole-4-carboxylate from 5-amino-1-(5-phospho-D-ribosyl)imidazole (carboxylase route)
Step 1 of 1: phosphoribosylaminoimidazole carboxylase (EC 4.1.1.21). Genes: ASPCAL02177 (A0A0U5GN68)
  5-amino-1-(5-phospho-D-ribosyl)imidazole-4-carboxylate + H(+) = 5-amino-1-(5-phospho-beta-D-ribosyl)imidazole + CO2 [RHEA:10792]

Sub-pathway: 5-amino-1-(5-phospho-D-ribosyl)imidazole-4-carboxamide from 5-amino-1-(5-phospho-D-ribosyl)imidazole-4-carboxylate
Step 2 of 2: adenylosuccinate lyase (EC 4.3.2.2). Genes: ASPCAL00344 (A0A0U5C0V2)
  (2S)-2-[5-amino-1-(5-phospho-beta-D-ribosyl)imidazole-4-carboxamido]succinate = 5-amino-1-(5-phospho-beta-D-ribosyl)imidazole-4-carboxamide + fumarate [RHEA:23920]
  N(6)-(1,2-dicarboxyethyl)-AMP = fumarate + AMP [RHEA:16853]

Sub-pathway: IMP from 5-formamido-1-(5-phospho-D-ribosyl)imidazole-4-carboxamide
Step 1 of 1: IMP cyclohydrolase (EC 3.5.4.10); phosphoribosylaminoimidazolecarboxamide formyltransferase (EC 2.1.2.3). Genes: ASPCAL03874 (A0A0U4YZH9)
  IMP + H2O = 5-formamido-1-(5-phospho-D-ribosyl)imidazole-4-carboxamide [RHEA:18445]
  (6R)-10-formyltetrahydrofolate + 5-amino-1-(5-phospho-beta-D-ribosyl)imidazole-4-carboxamide = 5-formamido-1-(5-phospho-D-ribosyl)imidazole-4-carboxamide + (6S)-5,6,7,8-tetrahydrofolate [RHEA:22192]

Not placed at a step:
Other members. Genes: ASPCAL10926 (A0A0U5CDC5)
